Hexose metabolism in Tabanus bromius

Class: Carbohydrate metabolism. Proteins placed by automatic annotation (unreviewed entries).

Member: aldose 1-epimerase (EC 5.1.3.3). Genes: A0A0K8TL63
  alpha-D-glucose = beta-D-glucose [RHEA:10264]
  alpha-D-galactose = beta-D-galactose [RHEA:28675]
Member: hexokinase (EC 2.7.1.1); glucokinase (EC 2.7.1.2). Genes: A0A0K8TU61
  D-glucose + ATP = D-glucose 6-phosphate + ADP + H(+) [RHEA:17825]
  a D-hexose + ATP = a D-hexose 6-phosphate + ADP + H(+) [RHEA:22740]
  D-fructose + ATP = D-fructose 6-phosphate + ADP + H(+) [RHEA:16125]
  D-mannose + ATP = D-mannose 6-phosphate + ADP + H(+) [RHEA:11028]
